One subsystem of EMBL GEMs Aeribacillus pallidus 8m3, a genome-scale metabolic model of Aeribacillus pallidus 8m3: 3 reactions and 10 genes.
The model file names no subsystems; reactions are grouped by the subsystem or pathway that their identifiers have in BiGG, VMH, KEGG or MetaCyc, so a group may be only a fragment of its pathway.

1. Acyl-CoA dehydrogenase (butanoyl-CoA), EC 1.3.99.2
   Crotonoyl-CoA + H+ + NADH → Butanoyl-CoA + NAD+  (cytosol)
   Genes: WP_063386868.1 or WP_063386873.1 or WP_063386989.1 or WP_063389182.1 or WP_063389478.1

2. Acyl-CoA dehydrogenase (hexanoyl-CoA), EC 1.3.1.44
   H+ + Trans-Hex-2-enoyl-CoA + NADH → Hexanoyl-CoA (n-C6:0CoA) + NAD+  (cytosol)
   Genes: WP_063386868.1 or WP_063386873.1

3. Fatty acid  CoA ligase  tetradecanoate
   ATP + CoA + Tetradecanoate (n-C14:0) → AMP + Diphosphate + Tetradecanoyl-CoA (n-C14:0CoA)  (cytosol)
   Genes: WP_063386463.1 or WP_063387250.1 or WP_063387436.1 or WP_063388923.1 or WP_082830411.1

Genes: WP_063386868.1, WP_063386873.1, WP_063386989.1, WP_063389182.1, WP_063389478.1, WP_063386463.1, WP_063387250.1, WP_063387436.1, WP_063388923.1, WP_082830411.1

Subsystem: Fatty Acid Degradation